23S rRNA modification in Treponema denticola ATCC 35405

Genome GCF_000008185.1 (Spirochaetota); 8 of 12 orthologous groups present.

- RlmE, 23S rRNA U2552 (ribose-2'-O)-methylase RlmE/FtsJ (COG0293; EC 2.1.1.166): TDE_RS09345 (WP_002669797.1, 199 aa)
- RlmJ, 23S rRNA A2030 N6-methylase RlmJ (COG2961; EC 2.1.1.266): TDE_RS01430 (WP_002681232.1, 279 aa)
- RlmK, 23S rRNA G2069 N7-methylase RlmK or C1962 C5-methylase RlmI (COG1092; EC 2.1.1.264): TDE_RS09080 (WP_002679607.1, 335 aa)
- RlmL, 23S rRNA G2445 N2-methylase RlmL (COG0116; EC 2.1.1.173): TDE_RS04505 (WP_002682240.1, 396 aa)
- RlmM, 23S rRNA C2498 (ribose-2'-O)-methylase RlmM (COG2933; EC 2.1.1.186): TDE_RS11980 (WP_002680508.1, 353 aa)
- RlmN, 23S rRNA A2503 and tRNA A37 adenine C2-methylase RlmN (COG0820; EC 2.1.1.192): TDE_RS09830 (WP_002679871.1, 347 aa)
- RlhA, 23S rRNA C2501 and tRNA U34 5'-hydroxylation protein RlhA/YrrN/YrrO (COG0826): TDE_RS00360 (WP_002680923.1, 746 aa), TDE_RS10680 (WP_002680143.1, 414 aa)
- RluA, 23S rRNA- or tRNA-specific pseudouridine synthase RluA (COG0564; EC 5.4.99.28;EC 5.4.99.29): TDE_RS05170 (WP_002682393.1, 345 aa), TDE_RS05175 (WP_002682394.1, 261 aa), TDE_RS06640 (WP_002678971.1, 305 aa), TDE_RS10385 (WP_002680039.1, 236 aa), TDE_RS12130 (WP_002680560.1, 244 aa)
Not found in this genome: RlmF (COG3129), RlmH (COG1576), MrnC (COG1939), YhaM (COG3481)
